Pyrimidine salvage in Geodermatophilaceae bacterium NBWT11

Genome GCA_014218215.1 (Actinomycetota); 9 of 11 orthologous groups present.

- Cdd, Cytidine deaminase (COG0295; EC 3.5.4.5): F1C76_05095 (QNG36044.1, 135 aa), F1C76_17340 (QNG38098.1, 112 aa)
  (1) cytidine + H2O + H(+) = uridine + NH4(+). (2) 2'-deoxycytidine + H2O + H(+) = 2'-deoxyuridine + NH4(+)
- SsnA, Cytosine deaminase (COG0402; EC 3.5.4.1): F1C76_02645 (QNG35649.1, 395 aa), F1C76_07570 (QNG36466.1, 418 aa), F1C76_08655 (QNG36654.1, 433 aa), F1C76_16785 (QNG38013.1, 413 aa), F1C76_16815 (QNG38019.1, 454 aa), F1C76_16830 (QNG38022.1, 432 aa), F1C76_19445 (QNG39391.1, 396 aa), F1C76_22195 (QNG38881.1, 484 aa)
  cytosine + H2O + H(+) = uracil + NH4(+)
- Upp, Uracil phosphoribosyltransferase (COG0035; EC 2.4.2.9): F1C76_05035 (QNG36034.1, 207 aa)
  UMP + diphosphate = 5-phospho-alpha-D-ribose 1-diphosphate + uracil
- PyrR, Uracil phosphoribosyltransferase (COG2065; EC 2.4.2.9): F1C76_19285 (QNG38421.1, 198 aa)
  UMP + diphosphate = 5-phospho-alpha-D-ribose 1-diphosphate + uracil
- Udk, Uridine kinase (COG0572; EC 2.7.1.48): F1C76_08080 (QNG36551.1, 186 aa), F1C76_19585 (QNG39397.1, 196 aa)
  (1) uridine + ATP = UMP + ADP + H(+). (2) cytidine + ATP = CMP + ADP + H(+)
- DeoA, Thymidine phosphorylase (COG0213; EC 2.4.2.4): F1C76_05090 (QNG36043.1, 426 aa)
  thymidine + phosphate = 2-deoxy-alpha-D-ribose 1-phosphate + thymine
- NrdA, Ribonucleotide reductase alpha subunit (COG0209; EC 1.17.4.1): F1C76_02755 (QNG35665.1, 955 aa)
  a 2'-deoxyribonucleoside 5'-diphosphate + [thioredoxin]-disulfide + H2O = a ribonucleoside 5'-diphosphate + [thioredoxin]-dithiol
- Tdk, Thymidine kinase (COG1435; EC 2.7.1.21): F1C76_21000 (QNG38689.1, 248 aa)
  thymidine + ATP = dTMP + ADP + H(+)
- URH1, Pyrimidine-specific ribonucleoside hydrolase (COG1957; EC 3.2.2.8): F1C76_06245 (QNG36243.1, 268 aa), F1C76_10425 (QNG36947.1, 316 aa)
  a pyrimidine ribonucleoside + H2O = a pyrimidine nucleobase + D-ribose
Not found in this genome: NrdB (COG0208), Udp (COG2820)
